Organism: Leptospira biflexa serovar Patoc strain 'Patoc 1 (Paris)'. Proteins placed by automatic annotation (unreviewed entries).

Sub-pathway: glutathione from L-cysteine and L-glutamate
Step 1 of 2: glutamate--cysteine ligase (EC 6.3.2.2). Genes: gshA (LEPBI_I1913, B0SSC6)
  L-cysteine + L-glutamate + ATP = gamma-L-glutamyl-L-cysteine + ADP + phosphate + H(+) [RHEA:13285]

Pathway: glutathione biosynthesis (sulfur metabolism) in Leptospira biflexa serovar Patoc strain 'Patoc 1 (Paris)'.
